Protoporphyrin-IX biosynthesis in Bacteroides pyogenes

Class: Porphyrin-containing compound metabolism. Proteins placed by automatic annotation (unreviewed entries).

Sub-pathway: protoporphyrinogen-IX from coproporphyrinogen-III (AdoMet route)
Step 1 of 1: coproporphyrinogen dehydrogenase (EC 1.3.98.3). Genes: hemN (FNJ60_09090, A0A5D3ER54)
  coproporphyrinogen III + 2 S-adenosyl-L-methionine = protoporphyrinogen IX + 2 5'-deoxyadenosine + 2 L-methionine + 2 CO2 [RHEA:15425]
